Organism: Brenneria corticis. Proteins placed by automatic annotation (unreviewed entries).

Member: ADP-glyceromanno-heptose 6-epimerase (EC 5.1.3.20). Genes: hldD (DDT56_01705, A0A2U1UDN6)
  ADP-D-glycero-beta-D-manno-heptose = ADP-L-glycero-beta-D-manno-heptose [RHEA:17577]
Member: D-glycero-beta-D-manno-heptose-7-phosphate kinase (EC 2.7.1.167); D-glycero-beta-D-manno-heptose 1-phosphate adenylyltransferase (EC 2.7.7.70). Genes: hldE (DDT56_14700, A0A2U1TWN1)
  D-glycero-beta-D-manno-heptose 7-phosphate + ATP = D-glycero-beta-D-manno-heptose 1,7-bisphosphate + ADP + H(+) [RHEA:27473]
  D-glycero-beta-D-manno-heptose 1-phosphate + ATP + H(+) = ADP-D-glycero-beta-D-manno-heptose + diphosphate [RHEA:27465]
Member: lipid IVA 3-deoxy-D-manno-octulosonic acid transferase (EC 2.4.99.12); (Kdo)-lipid IVA 3-deoxy-D-manno-octulosonic acid transferase (EC 2.4.99.13). Genes: DDT56_01605 (A0A2U1UDE5)
  lipid IVA (E. coli) + CMP-3-deoxy-beta-D-manno-octulosonate = alpha-Kdo-(2->6)-lipid IVA (E. coli) + CMP + H(+) [RHEA:28066]
  alpha-Kdo-(2->6)-lipid IVA (E. coli) + CMP-3-deoxy-beta-D-manno-octulosonate = alpha-Kdo-(2->4)-alpha-Kdo-(2->6)-lipid IVA (E. coli) + CMP + H(+) [RHEA:28062]
Other members. Genes: DDT56_01675 (A0A2U1UDU8)

Pathway: LPS core biosynthesis (bacterial outer membrane biogenesis) in Brenneria corticis.
